Organism: Amborella trichopoda
Source: MapMan bin assignment (PLAZA 5.0)

Genes assigned to this bin (1):
- ATR0796G261

MapMan bin: Vesicle trafficking > Golgi-ER retrograde trafficking > vesicle tethering > DSL1 tethering complex > component MIP3
Identifier: 22.2.3.2.4
Parent bin: Vesicle trafficking > Golgi-ER retrograde trafficking > vesicle tethering > DSL1 tethering complex
